Organism: Eragrostis tef
Source: PlantRegMap
Method: promoter scan with the factor's binding motif, no further support

Genes with the motif in their promoter (431):
augustus_masked-scaffold11342-abinit-gene-0.0 augustus_masked-scaffold1153-abinit-gene-1.0 augustus_masked-scaffold11546-abinit-gene-0.1 augustus_masked-scaffold1166-abinit-gene-0.13 augustus_masked-scaffold1245-abinit-gene-0.4 augustus_masked-scaffold13047-abinit-gene-0.2 augustus_masked-scaffold13375-abinit-gene-0.1 augustus_masked-scaffold1355-abinit-gene-0.7 augustus_masked-scaffold1693-abinit-gene-0.3 augustus_masked-scaffold1953-abinit-gene-0.9 augustus_masked-scaffold2034-abinit-gene-0.4 augustus_masked-scaffold2138-abinit-gene-2.4 augustus_masked-scaffold22226-abinit-gene-0.0 augustus_masked-scaffold2371-abinit-gene-0.5 augustus_masked-scaffold2435-abinit-gene-0.4 augustus_masked-scaffold2670-abinit-gene-0.3 augustus_masked-scaffold30-abinit-gene-0.9 augustus_masked-scaffold3009-abinit-gene-0.9 augustus_masked-scaffold326-abinit-gene-0.8 augustus_masked-scaffold3420-abinit-gene-0.11 augustus_masked-scaffold346-abinit-gene-1.2 augustus_masked-scaffold390-abinit-gene-1.1 augustus_masked-scaffold4637-abinit-gene-1.7 augustus_masked-scaffold4803-abinit-gene-0.2 augustus_masked-scaffold517-abinit-gene-0.5
augustus_masked-scaffold553-abinit-gene-1.2 augustus_masked-scaffold5567-abinit-gene-1.10 augustus_masked-scaffold6734-abinit-gene-0.8 augustus_masked-scaffold722-abinit-gene-2.6 augustus_masked-scaffold747-abinit-gene-0.5 augustus_masked-scaffold803-abinit-gene-1.10 augustus_masked-scaffold8235-abinit-gene-0.4 augustus_masked-scaffold8545-abinit-gene-0.8 augustus_masked-scaffold8604-abinit-gene-0.4 augustus_masked-scaffold8707-abinit-gene-0.1 augustus_masked-scaffold8934-abinit-gene-2.0 augustus_masked-scaffold921-abinit-gene-1.0 augustus_masked-scaffold955-abinit-gene-1.7 augustus_masked-scaffold9992-abinit-gene-0.10 maker-C8469617-snap-gene-0.1 maker-scaffold10010-augustus-gene-0.13 maker-scaffold10045-augustus-gene-0.7 maker-scaffold10080-snap-gene-0.43 maker-scaffold10091-augustus-gene-0.20 maker-scaffold10340-augustus-gene-0.14 maker-scaffold1039-snap-gene-0.53 maker-scaffold10391-augustus-gene-0.15 maker-scaffold10424-augustus-gene-0.19 maker-scaffold10434-snap-gene-0.12 maker-scaffold1056-augustus-gene-1.34
maker-scaffold1064-augustus-gene-3.13 maker-scaffold1068-snap-gene-1.37 maker-scaffold10812-augustus-gene-0.10 maker-scaffold1097-augustus-gene-0.32 maker-scaffold11318-snap-gene-0.8 maker-scaffold1134-augustus-gene-0.20 maker-scaffold11388-snap-gene-0.31 maker-scaffold11768-snap-gene-0.10 maker-scaffold1194-snap-gene-0.53 maker-scaffold1197-augustus-gene-4.20 maker-scaffold1261-snap-gene-1.15 maker-scaffold1280-augustus-gene-1.32 maker-scaffold1292-snap-gene-1.50 maker-scaffold12935-snap-gene-0.23 maker-scaffold1302-snap-gene-2.46 maker-scaffold1314-augustus-gene-1.36 maker-scaffold1325-augustus-gene-1.49 maker-scaffold1326-augustus-gene-0.34 maker-scaffold13343-snap-gene-0.9 maker-scaffold1346-augustus-gene-3.35 maker-scaffold1374-snap-gene-0.18 maker-scaffold1375-snap-gene-0.18 maker-scaffold138-snap-gene-0.55 maker-scaffold13803-snap-gene-0.33 maker-scaffold1413-augustus-gene-0.10
maker-scaffold1424-snap-gene-0.3 maker-scaffold1433-augustus-gene-1.44 maker-scaffold1438-augustus-gene-0.25 maker-scaffold1438-augustus-gene-2.23 maker-scaffold14651-snap-gene-0.0 maker-scaffold1466-snap-gene-1.23 maker-scaffold1479-snap-gene-0.46 maker-scaffold1490-augustus-gene-0.33 maker-scaffold1494-snap-gene-0.25 maker-scaffold1508-snap-gene-1.46 maker-scaffold1529-augustus-gene-0.28 maker-scaffold15305-snap-gene-0.11 maker-scaffold15458-augustus-gene-0.10 maker-scaffold155-snap-gene-1.20 maker-scaffold15530-augustus-gene-0.10 maker-scaffold1585-augustus-gene-0.37 maker-scaffold1603-snap-gene-0.33 maker-scaffold1605-augustus-gene-1.34 maker-scaffold1636-augustus-gene-0.31 maker-scaffold1649-augustus-gene-0.19 maker-scaffold1667-snap-gene-1.15 maker-scaffold1672-snap-gene-1.37 maker-scaffold1673-snap-gene-0.56 maker-scaffold1676-augustus-gene-1.33 maker-scaffold1701-snap-gene-3.22
maker-scaffold171-augustus-gene-1.52 maker-scaffold1710-snap-gene-2.21 maker-scaffold17332-snap-gene-0.5 maker-scaffold174-augustus-gene-1.24 maker-scaffold175-augustus-gene-0.23 maker-scaffold1757-augustus-gene-1.47 maker-scaffold1768-augustus-gene-0.20 maker-scaffold1770-snap-gene-2.25 maker-scaffold17828-snap-gene-0.3 maker-scaffold181-augustus-gene-1.54 maker-scaffold1822-snap-gene-1.57 maker-scaffold183-snap-gene-0.40 maker-scaffold1853-snap-gene-0.39 maker-scaffold1860-augustus-gene-0.34 maker-scaffold1860-snap-gene-0.41 maker-scaffold1889-augustus-gene-2.19 maker-scaffold1902-augustus-gene-0.34 maker-scaffold1903-snap-gene-0.27 maker-scaffold1904-augustus-gene-0.42 maker-scaffold1913-snap-gene-1.57 maker-scaffold1916-augustus-gene-0.45 maker-scaffold1946-augustus-gene-1.52 maker-scaffold1954-augustus-gene-0.14 maker-scaffold1957-snap-gene-0.19 maker-scaffold20-augustus-gene-1.41
maker-scaffold2003-snap-gene-0.28 maker-scaffold2025-augustus-gene-2.27 maker-scaffold2028-augustus-gene-2.29 maker-scaffold2029-augustus-gene-1.15 maker-scaffold2031-snap-gene-0.41 maker-scaffold20381-augustus-gene-0.3 maker-scaffold206-snap-gene-1.26 maker-scaffold209-augustus-gene-0.27 maker-scaffold2156-snap-gene-1.46 maker-scaffold21640-snap-gene-0.5 maker-scaffold2218-augustus-gene-0.21 maker-scaffold22231-snap-gene-0.2 maker-scaffold2229-augustus-gene-0.30 maker-scaffold2244-snap-gene-2.40 maker-scaffold2256-augustus-gene-0.28 maker-scaffold2296-snap-gene-0.52 maker-scaffold2301-augustus-gene-2.44 maker-scaffold2318-snap-gene-1.44 maker-scaffold2338-augustus-gene-0.20 maker-scaffold2355-snap-gene-1.20 maker-scaffold237-augustus-gene-1.9 maker-scaffold2394-snap-gene-2.11 maker-scaffold2397-snap-gene-0.39 maker-scaffold2404-snap-gene-0.38 maker-scaffold2408-snap-gene-0.32
maker-scaffold243-snap-gene-0.35 maker-scaffold2435-augustus-gene-0.28 maker-scaffold2443-augustus-gene-4.37 maker-scaffold2449-augustus-gene-0.31 maker-scaffold2462-snap-gene-0.35 maker-scaffold2486-augustus-gene-0.24 maker-scaffold2546-augustus-gene-0.22 maker-scaffold2558-augustus-gene-0.17 maker-scaffold2566-augustus-gene-0.32 maker-scaffold2572-snap-gene-1.32 maker-scaffold2616-snap-gene-3.31 maker-scaffold2616-snap-gene-3.32 maker-scaffold2628-snap-gene-2.21 maker-scaffold2687-snap-gene-0.4 maker-scaffold2688-augustus-gene-0.48 maker-scaffold269-augustus-gene-2.68 maker-scaffold2717-augustus-gene-0.38 maker-scaffold2717-augustus-gene-0.39 maker-scaffold2717-augustus-gene-1.21 maker-scaffold2726-snap-gene-0.38 maker-scaffold2782-snap-gene-1.36 maker-scaffold2788-augustus-gene-3.40 maker-scaffold2848-snap-gene-0.36 maker-scaffold2876-augustus-gene-1.30 maker-scaffold29-augustus-gene-0.28
maker-scaffold2950-augustus-gene-1.45 maker-scaffold296-snap-gene-1.45 maker-scaffold2972-augustus-gene-1.53 maker-scaffold30-snap-gene-0.34 maker-scaffold301-snap-gene-0.29 maker-scaffold3050-augustus-gene-0.24 maker-scaffold3057-snap-gene-1.26 maker-scaffold3063-augustus-gene-0.52 maker-scaffold3070-augustus-gene-0.22 maker-scaffold3073-snap-gene-0.48 maker-scaffold3091-augustus-gene-2.29 maker-scaffold3096-augustus-gene-1.51 maker-scaffold3099-augustus-gene-0.31 maker-scaffold3099-snap-gene-0.35 maker-scaffold3113-augustus-gene-0.20 maker-scaffold3117-snap-gene-0.38 maker-scaffold3122-snap-gene-0.18 maker-scaffold3130-augustus-gene-0.25 maker-scaffold3244-snap-gene-0.40 maker-scaffold3266-snap-gene-0.43 maker-scaffold3267-augustus-gene-0.25 maker-scaffold3280-augustus-gene-1.35 maker-scaffold3280-augustus-gene-1.36 maker-scaffold3287-augustus-gene-0.32 maker-scaffold3306-snap-gene-0.48
maker-scaffold3316-snap-gene-0.40 maker-scaffold3330-snap-gene-1.36 maker-scaffold3337-augustus-gene-0.34 maker-scaffold3420-snap-gene-0.44 maker-scaffold344-snap-gene-1.42 maker-scaffold3453-augustus-gene-0.37 maker-scaffold346-snap-gene-1.50 maker-scaffold3519-snap-gene-1.32 maker-scaffold3550-snap-gene-0.33 maker-scaffold3569-snap-gene-1.31 maker-scaffold357-snap-gene-1.33 maker-scaffold3571-snap-gene-1.39 maker-scaffold3575-augustus-gene-0.34 maker-scaffold3579-augustus-gene-1.26 maker-scaffold3580-snap-gene-0.24 maker-scaffold3591-snap-gene-1.45 maker-scaffold3598-snap-gene-0.46 maker-scaffold3636-augustus-gene-0.11 maker-scaffold3639-snap-gene-0.35 maker-scaffold3694-snap-gene-0.6 maker-scaffold3710-snap-gene-1.20 maker-scaffold3761-augustus-gene-0.40 maker-scaffold3795-augustus-gene-1.59 maker-scaffold3805-augustus-gene-0.28 maker-scaffold3808-snap-gene-0.5
maker-scaffold3809-augustus-gene-0.26 maker-scaffold3813-snap-gene-0.38 maker-scaffold3820-snap-gene-0.56 maker-scaffold3829-snap-gene-1.69 maker-scaffold3832-snap-gene-0.18 maker-scaffold3851-augustus-gene-1.50 maker-scaffold3851-augustus-gene-1.53 maker-scaffold3853-snap-gene-1.37 maker-scaffold388-snap-gene-0.38 maker-scaffold3958-augustus-gene-0.28 maker-scaffold396-augustus-gene-1.30 maker-scaffold4005-snap-gene-0.32 maker-scaffold4005-snap-gene-0.34 maker-scaffold4009-snap-gene-1.30 maker-scaffold4011-snap-gene-0.42 maker-scaffold4011-snap-gene-1.51 maker-scaffold4012-snap-gene-0.57 maker-scaffold4012-snap-gene-1.42 maker-scaffold4026-augustus-gene-0.27 maker-scaffold4044-augustus-gene-0.48 maker-scaffold4052-snap-gene-0.31 maker-scaffold4163-snap-gene-0.38 maker-scaffold4165-augustus-gene-0.27 maker-scaffold419-augustus-gene-0.31 maker-scaffold4201-augustus-gene-0.23
maker-scaffold4209-snap-gene-0.21 maker-scaffold4231-augustus-gene-0.20 maker-scaffold4253-augustus-gene-0.37 maker-scaffold4316-augustus-gene-1.47 maker-scaffold433-snap-gene-1.46 maker-scaffold4342-augustus-gene-2.14 maker-scaffold4349-augustus-gene-2.42 maker-scaffold4349-snap-gene-3.37 maker-scaffold4397-augustus-gene-0.24 maker-scaffold4399-snap-gene-0.36 maker-scaffold4423-snap-gene-0.32 maker-scaffold4456-snap-gene-0.30 maker-scaffold449-augustus-gene-2.30 maker-scaffold4493-snap-gene-0.46 maker-scaffold4534-snap-gene-0.7 maker-scaffold4589-augustus-gene-0.29 maker-scaffold462-augustus-gene-3.35 maker-scaffold462-augustus-gene-3.41 maker-scaffold462-snap-gene-1.43 maker-scaffold4654-snap-gene-0.31 maker-scaffold4655-augustus-gene-1.24 maker-scaffold467-augustus-gene-0.36 maker-scaffold4672-augustus-gene-0.35 maker-scaffold4693-snap-gene-0.15 maker-scaffold4793-augustus-gene-0.17
maker-scaffold4795-snap-gene-1.44 maker-scaffold482-augustus-gene-1.24 maker-scaffold4855-augustus-gene-0.7 maker-scaffold4910-snap-gene-1.36 maker-scaffold4926-snap-gene-0.32 maker-scaffold4928-snap-gene-0.33 maker-scaffold4952-augustus-gene-0.33 maker-scaffold498-augustus-gene-0.32 maker-scaffold5-snap-gene-0.20 maker-scaffold5034-snap-gene-0.19 maker-scaffold5049-augustus-gene-1.17 maker-scaffold5068-snap-gene-0.26 maker-scaffold5068-snap-gene-0.27 maker-scaffold5081-snap-gene-0.49 maker-scaffold5161-augustus-gene-0.18 maker-scaffold5161-snap-gene-0.20 maker-scaffold5168-snap-gene-0.6 maker-scaffold5214-snap-gene-1.49 maker-scaffold5261-augustus-gene-0.5 maker-scaffold5276-augustus-gene-0.23 maker-scaffold5311-augustus-gene-0.29 maker-scaffold5386-augustus-gene-0.12 maker-scaffold5423-snap-gene-0.13 maker-scaffold5448-augustus-gene-0.20 maker-scaffold5455-augustus-gene-0.18
maker-scaffold5505-augustus-gene-1.37 maker-scaffold552-snap-gene-1.43 maker-scaffold553-augustus-gene-1.36 maker-scaffold554-augustus-gene-0.28 maker-scaffold5588-snap-gene-0.21 maker-scaffold5625-augustus-gene-0.32 maker-scaffold5654-augustus-gene-0.34 maker-scaffold5654-augustus-gene-1.13 maker-scaffold5681-snap-gene-0.34 maker-scaffold5688-snap-gene-0.8 maker-scaffold5889-augustus-gene-0.29 maker-scaffold590-snap-gene-1.35 maker-scaffold5926-augustus-gene-0.34 maker-scaffold5960-snap-gene-0.40 maker-scaffold6020-augustus-gene-1.28 maker-scaffold6024-augustus-gene-0.23 maker-scaffold6027-augustus-gene-0.17 maker-scaffold6034-augustus-gene-0.18 maker-scaffold6042-snap-gene-0.44 maker-scaffold610-augustus-gene-1.38 maker-scaffold6109-snap-gene-0.0 maker-scaffold613-snap-gene-0.43 maker-scaffold614-snap-gene-0.22 maker-scaffold6237-snap-gene-0.35 maker-scaffold6266-snap-gene-0.32
maker-scaffold636-snap-gene-0.27 maker-scaffold6369-augustus-gene-0.24 maker-scaffold6491-snap-gene-0.29 maker-scaffold6528-snap-gene-0.14 maker-scaffold676-snap-gene-0.55 maker-scaffold6812-augustus-gene-1.33 maker-scaffold6874-augustus-gene-0.14 maker-scaffold6909-snap-gene-0.22 maker-scaffold6918-snap-gene-0.29 maker-scaffold6957-augustus-gene-0.21 maker-scaffold6968-augustus-gene-0.26 maker-scaffold6992-snap-gene-0.11 maker-scaffold700-snap-gene-0.38 maker-scaffold7021-snap-gene-0.7 maker-scaffold704-augustus-gene-0.33 maker-scaffold7152-augustus-gene-0.13 maker-scaffold7159-augustus-gene-0.23 maker-scaffold7338-augustus-gene-0.28 maker-scaffold738-augustus-gene-2.39 maker-scaffold763-augustus-gene-0.25 maker-scaffold763-snap-gene-1.27 maker-scaffold7669-snap-gene-0.19 maker-scaffold7713-snap-gene-0.27 maker-scaffold781-augustus-gene-2.37 maker-scaffold781-snap-gene-3.42
maker-scaffold7874-augustus-gene-1.25 maker-scaffold7899-snap-gene-0.16 maker-scaffold7931-snap-gene-0.31 maker-scaffold7968-augustus-gene-1.33 maker-scaffold8012-augustus-gene-1.38 maker-scaffold8012-snap-gene-0.33 maker-scaffold8031-augustus-gene-0.16 maker-scaffold8032-augustus-gene-1.21 maker-scaffold8051-snap-gene-0.19 maker-scaffold8089-augustus-gene-0.48 maker-scaffold809-snap-gene-0.36 maker-scaffold816-augustus-gene-0.37 maker-scaffold8186-snap-gene-0.50 maker-scaffold8295-snap-gene-0.27 maker-scaffold8308-augustus-gene-0.3 maker-scaffold8349-augustus-gene-0.19 maker-scaffold8349-augustus-gene-0.20 maker-scaffold839-snap-gene-0.48 maker-scaffold8431-snap-gene-0.25 maker-scaffold8463-snap-gene-0.58 maker-scaffold848-augustus-gene-1.46 maker-scaffold8589-snap-gene-1.20 maker-scaffold867-snap-gene-0.48 maker-scaffold867-snap-gene-1.30 maker-scaffold8685-snap-gene-0.22
maker-scaffold8793-snap-gene-0.30 maker-scaffold8793-snap-gene-0.32 maker-scaffold8814-snap-gene-0.16 maker-scaffold883-snap-gene-1.47 maker-scaffold8957-augustus-gene-0.11 maker-scaffold9064-snap-gene-1.29 maker-scaffold9064-snap-gene-1.32 maker-scaffold913-augustus-gene-0.25 maker-scaffold9182-augustus-gene-0.34 maker-scaffold925-augustus-gene-1.38 maker-scaffold925-augustus-gene-2.34 maker-scaffold9543-snap-gene-0.39 maker-scaffold955-augustus-gene-1.44 maker-scaffold9623-snap-gene-0.32 maker-scaffold9629-snap-gene-0.23 maker-scaffold97-augustus-gene-0.18 snap_masked-C8501633-abinit-gene-0.0 snap_masked-scaffold101-abinit-gene-0.11 snap_masked-scaffold1071-abinit-gene-0.15 snap_masked-scaffold1152-abinit-gene-2.21 snap_masked-scaffold1240-abinit-gene-0.23 snap_masked-scaffold1402-abinit-gene-1.15 snap_masked-scaffold15274-abinit-gene-0.3 snap_masked-scaffold15917-abinit-gene-0.8 snap_masked-scaffold1669-abinit-gene-1.11
snap_masked-scaffold170-abinit-gene-2.22 snap_masked-scaffold17111-abinit-gene-0.0 snap_masked-scaffold1951-abinit-gene-1.8 snap_masked-scaffold2161-abinit-gene-0.28 snap_masked-scaffold2169-abinit-gene-2.27 snap_masked-scaffold2261-abinit-gene-0.22 snap_masked-scaffold2615-abinit-gene-1.20 snap_masked-scaffold2654-abinit-gene-1.29 snap_masked-scaffold280-abinit-gene-1.23 snap_masked-scaffold2950-abinit-gene-1.21 snap_masked-scaffold2964-abinit-gene-1.26 snap_masked-scaffold2986-abinit-gene-1.17 snap_masked-scaffold3006-abinit-gene-0.9 snap_masked-scaffold3056-abinit-gene-0.10 snap_masked-scaffold324-abinit-gene-1.22 snap_masked-scaffold425-abinit-gene-1.20 snap_masked-scaffold4747-abinit-gene-0.7 snap_masked-scaffold520-abinit-gene-1.30 snap_masked-scaffold5458-abinit-gene-2.21 snap_masked-scaffold590-abinit-gene-1.24 snap_masked-scaffold624-abinit-gene-1.11 snap_masked-scaffold6604-abinit-gene-0.16 snap_masked-scaffold663-abinit-gene-0.10 snap_masked-scaffold7114-abinit-gene-0.16 snap_masked-scaffold82-abinit-gene-3.16
snap_masked-scaffold8228-abinit-gene-0.28 snap_masked-scaffold8438-abinit-gene-0.10 snap_masked-scaffold8596-abinit-gene-0.26 snap_masked-scaffold8886-abinit-gene-0.17 snap_masked-scaffold9112-abinit-gene-0.16 snap_masked-scaffold966-abinit-gene-1.12

Regulon: augustus_masked-scaffold1105-abinit-gene-0.3 targets
